Pathway: Sphingolipid metabolism - Rhizorhabdus dicambivorans
KEGG pathway rdi00600
Organism: Rhizorhabdus dicambivorans (Prokaryotes > Bacteria > Alphaproteobacteria > Rhizorhabdus)
Genes are placed on KEGG's reference pathway by orthology. The organism may not use every step.
Class: Metabolism > Lipid metabolism

Reactions:
* Palmitoyl-CoA => 3-Dehydrosphinganine. Palmitoyl-CoA + L-Serine <=> 3-Dehydrosphinganine + CoA + CO2 (R01281, EC 2.3.1.50). Catalysed by serine palmitoyltransferase: CMV14_21425.
* 3-Dehydrosphinganine => Oxidized ceramide. 3-Dehydrosphinganine + Acyl-CoA <=> Oxidized ceramide + CoA (R13552, EC 2.3.1.-). Catalysed by bacterial ceramide synthase: CMV14_21380.
